Iron-sulfur cluster biosynthesis in Oxalobacter formigenes OXCC13

Class: Cofactor biosynthesis. Proteins placed by automatic annotation (unreviewed entries).

Member: cysteine desulfurase (EC 2.8.1.7). Genes: iscS (OFBG_00036, C3XCZ9)
  (sulfur carrier)-H + L-cysteine = (sulfur carrier)-SH + L-alanine [RHEA:43892]
